A KEGG organism pathway
Organism: Vibrio qinghaiensis (Prokaryotes > Bacteria > other Gammaproteobacteria > Vibrio)
Derived from the reference map by orthology, which does not show that the pathway is active here.

## Genes
* recJ (CCZ37_02445): single-stranded-DNA-specific exonuclease RecJ [K07462; EC 3.1.-.-]
* CCZ37_01475: single-stranded DNA-binding protein [K03111]
* CCZ37_00020: DNA replication and repair protein RecF [K03629]
* CCZ37_10765: DNA repair protein RecO [K03584]
* CCZ37_08320: recombination protein RecR [K06187]
* recA (CCZ37_02245): DNA recombination/repair protein RecA [K03553]
* CCZ37_12975: DNA polymerase I [K02335; EC 2.7.7.7]
* CCZ37_04965: Holliday junction branch migration protein RuvA [K03550]
* CCZ37_04970: Holliday junction branch migration DNA helicase RuvB [K03551; EC 5.6.2.4]
* CCZ37_04960: crossover junction endodeoxyribonuclease RuvC [K01159; EC 3.1.21.10]
* CCZ37_00495: ATP-dependent DNA helicase RecG [K03655; EC 5.6.2.4]
* recB (CCZ37_10170): exodeoxyribonuclease V subunit beta [K03582; EC 3.1.11.5]
* recC (CCZ37_10175): exodeoxyribonuclease V subunit gamma [K03583; EC 3.1.11.5]
* recD (CCZ37_10165): exodeoxyribonuclease V subunit alpha [K03581; EC 3.1.11.5]
* CCZ37_09835: DNA polymerase III subunit alpha [K02337; EC 2.7.7.7]
* CCZ37_00015: DNA polymerase III subunit beta [K02338; EC 2.7.7.7]
* CCZ37_08330: DNA polymerase III subunit gamma/tau [K02343; EC 2.7.7.7]
* CCZ37_04025: DNA polymerase III subunit delta [K02340; EC 2.7.7.7]
* holB (CCZ37_08700): DNA polymerase III subunit delta' [K02341; EC 2.7.7.7]
* CCZ37_06965: 3'-5' exonuclease [K02342; EC 2.7.7.7]
* CCZ37_09775: DNA polymerase III subunit epsilon [K02342; EC 2.7.7.7]
* CCZ37_12100: DNA polymerase III subunit epsilon [K02342; EC 2.7.7.7]
* CCZ37_11040: DNA polymerase III subunit chi [K02339; EC 2.7.7.7]
* CCZ37_02885: DNA polymerase III subunit psi [K02344; EC 2.7.7.7]
* CCZ37_11915: primosomal protein N' [K04066; EC 5.6.2.4]
* priB (CCZ37_01265): primosomal replication protein N [K02686]
* CCZ37_04910: prepilin peptidase [K04067]

This pathway is Homologous recombination - Vibrio qinghaiensis.
KEGG pathway vqi03440
Class: Genetic Information Processing > Replication and repair

Homologous recombination (HR) is essential for the accurate repair of DNA double-strand breaks (DSBs), potentially lethal lesions. HR takes place in the late S-G2 phase of the cell cycle and involves the generation of a single-stranded region of DNA, followed by strand invasion, formation of a Holliday junction, DNA synthesis using the intact strand as a template, branch migration and resolution. It is investigated that RecA/Rad51 family proteins play a central role. The breast cancer susceptibility protein Brca2 and the RecQ helicase BLM (Bloom syndrome mutated) are tumor suppressors that maintain genome integrity, at least in part, through HR.
